DTDP-L-rhamnose biosynthesis in Peribacillus loiseleuriae

Class: Carbohydrate biosynthesis. Proteins placed by automatic annotation (unreviewed entries).

Member: dTDP-4-dehydrorhamnose 3,5-epimerase (EC 5.1.3.13). Genes: AC625_13240 (A0A0K9GUL6), AC625_17130 (A0A0K9GXQ9)
  dTDP-4-dehydro-6-deoxy-alpha-D-glucose = dTDP-4-dehydro-beta-L-rhamnose [RHEA:16969]
Other members. Genes: AC625_13235 (A0A0K9GUI0), AC625_17125 (A0A0K9GWP4)
